A KEGG organism pathway
Organism: Fictibacillus tiangongensis JL2B1089
Projected from a reference pathway through KEGG orthologs, so not all of it need apply to this organism.
Only part of this genome's gene assignments is listed here.

## Reactions
L-Methionine => S-Adenosyl-L-methionine. Orthophosphate + Diphosphate + S-Adenosyl-L-methionine <=> ATP + L-Methionine + H2O (R00177, EC 2.5.1.6). Catalysed by S-adenosylmethionine synthetase: metK (ACNJYY_16240).

Name of this pathway: Cysteine and methionine metabolism - Fictibacillus tiangongensis JL2B1089
KEGG pathway ftgc00270
Class: Metabolism > Amino acid metabolism

Cysteine and methionine are sulfur-containing amino acids. Cysteine is synthesized from serine through different pathways in different organism groups. In bacteria and plants, cysteine is converted from serine (via acetylserine) by transfer of hydrogen sulfide. In animals, methionine-derived homocysteine is used as sulfur source and its condensation product with serine (cystathionine) is converted to cysteine. Cysteine is metabolized to pyruvate in multiple routes. Methionine is an essential amino acid, which animals cannot synthesize. In bacteria and plants, methionine is synthesized from aspartate. S-Adenosylmethionine (SAM), synthesized from methionine and ATP, is a methyl group donor in many important transfer reactions including DNA methylation for regulation of gene expression. SAM may also be used to regenerate methionine in the methionine salvage pathway.
